Organism: Helianthus annuus
Source: MapMan bin assignment (PLAZA 5.0)

Genes assigned to this bin (4):
HanXRQChr07g0193171 HanXRQChr09g0252941 HanXRQChr09g0266331 HanXRQChr14g0438971

MapMan bin: RNA processing > RNA surveillance > mRNA deadenylation-dependent decay > mRNA deadenylation > CCR4-NOT complex > component NOT3/5
Identifier: 16.4.2.1.2.5
Parent bin: RNA processing > RNA surveillance > mRNA deadenylation-dependent decay > mRNA deadenylation > CCR4-NOT complex
